C5-Branched dibasic acid metabolism in Citrobacter werkmanii
Subsystem of 67827.25 (emmamglass/ProbioticsAndWomensHealth), a genome-scale metabolic model of Citrobacter werkmanii. It holds 3 reactions and 7 genes.
The model file names no subsystems; reactions are grouped by the subsystem or pathway that their identifiers have in BiGG, VMH, KEGG or MetaCyc, so a group may be only a fragment of its pathway.
Gene identifiers with a prefix, such as cfd:CFNIH1_13715, appear to be sequence matches in KEGG and can belong to other species.

- Itaconate + ATP + CoA <=> Itaconyl-CoA + ADP + Phosphate in the cytosol. Itaconate--CoA ligase (ADP-forming) (EC 6.2.1.5), encoded by cfd:CFNIH1_13715 or mtt:Ftrac_1148 or cfd:CFNIH1_13710 or cma:Cmaq_1221.
- L-threo-3-Methylaspartate <=> L-Glutamate in the cytosol. L-threo-3-Methylaspartate carboxy-aminomethylmutase (EC 5.4.99.1), encoded by cfd:CFNIH1_13785 or cfd:CFNIH1_13775.
- L-threo-3-Methylaspartate => Mesaconate + NH3 in the cytosol. L-threo-3-Methylaspartate ammonia-lyase (EC 4.3.1.2), encoded by cfd:CFNIH1_13770.